MapMan bin: Cytoskeleton organisation > microfilament network > actin polymerisation > SCAR/WAVE ARP2/3-activating complex > component PIROGI
Species: Fragaria vesca
Database: MapMan bin assignment (PLAZA 5.0)
Identifier: 20.2.2.2.1
Parent bin: Cytoskeleton organisation > microfilament network > actin polymerisation > SCAR/WAVE ARP2/3-activating complex

Genes assigned to this bin (1):
- FvH4_6g01330
